XMP biosynthesis via salvage pathway in Halobacillus trueperi

Class: Purine metabolism. Proteins placed by automatic annotation (unreviewed entries).

Sub-pathway: XMP from xanthine
Step 1 of 1: xanthine phosphoribosyltransferase (EC 2.4.2.22). Genes: xpt (DYE48_19935, A0A3E0IYR2)
  XMP + diphosphate = xanthine + 5-phospho-alpha-D-ribose 1-diphosphate [RHEA:10800]
